Pathway: Porphyrin metabolism - Fervidobacterium islandicum
KEGG pathway fia00860
Organism: Fervidobacterium islandicum (Prokaryotes > Bacteria > Thermotogota > Fervidobacterium)
Genes are placed on KEGG's reference pathway by orthology. The organism may not use every step.
Class: Metabolism > Metabolism of cofactors and vitamins

Cobalamin biosynthesis, cobyrinate a,c-diamide => cobalamin (module M00122, partly present)
1) Cob(II)yrinate a,c diamide => Adenosyl cobyrinate a,c diamide. 2 ATP + 2 Cob(II)yrinate a,c diamide + [Reduced NADPH---hemoprotein reductase] <=> 2 Triphosphate + 2 Adenosyl cobyrinate a,c diamide + [Oxidized NADPH---hemoprotein reductase] (R12184, EC 2.5.1.17). Catalysed by cob(I)alamin adenosyltransferase: NA23_02145; cob(I)alamin adenosyltransferase: cobO (NA23_08455).
2) Adenosyl cobyrinate a,c diamide => Adenosyl cobyrinate hexaamide. Adenosyl cobyrinate a,c diamide + 4 L-Glutamine + 4 ATP + 4 H2O <=> Adenosyl cobyrinate hexaamide + 4 L-Glutamate + 4 Orthophosphate + 4 ADP (R05225, EC 6.3.5.10). Catalysed by adenosylcobyric acid synthase: NA23_08440.
3) Adenosyl cobyrinate hexaamide => Adenosyl cobinamide. ATP + Adenosyl cobyrinate hexaamide + (R)-1-Aminopropan-2-ol <=> ADP + Orthophosphate + Adenosyl cobinamide (R07302, EC 6.3.1.10). Catalysed by adenosylcobinamide-phosphate synthase: cbiB (NA23_08445).
4) Adenosyl cobinamide => Adenosyl cobinamide phosphate. Adenosyl cobinamide + ATP <=> Adenosyl cobinamide phosphate + ADP (R05221, EC 2.7.1.156). Catalysed by adenosylcobinamide kinase / adenosylcobinamide-phosphate guanylyltransferase: NA23_08425. Alternatively: Adenosyl cobinamide + GTP <=> Adenosyl cobinamide phosphate + GDP (R06558, EC 2.7.1.156). Catalysed by adenosylcobinamide kinase / adenosylcobinamide-phosphate guanylyltransferase: NA23_08425.
- Alternative to steps 3-4: Adenosyl cobyrinate hexaamide => Adenosyl cobinamide phosphate. Adenosyl cobyrinate hexaamide + D-1-Aminopropan-2-ol O-phosphate + ATP <=> Adenosyl cobinamide phosphate + ADP + Orthophosphate (R06529, EC 6.3.1.10). Catalysed by adenosylcobinamide-phosphate synthase: cbiB.
5) Adenosyl cobinamide phosphate => Adenosine-GDP-cobinamide. Adenosyl cobinamide phosphate + GTP <=> Adenosine-GDP-cobinamide + Diphosphate (R05222, EC 2.7.7.62). Catalysed by adenosylcobinamide kinase / adenosylcobinamide-phosphate guanylyltransferase: NA23_08425.
6) New starting compound: Dimethylbenzimidazole => N1-(5-Phospho-alpha-D-ribosyl)-5,6-dimethylbenzimidazole. Nicotinate D-ribonucleotide + Dimethylbenzimidazole <=> Nicotinate + N1-(5-Phospho-alpha-D-ribosyl)-5,6-dimethylbenzimidazole + H+ (R04148, EC 2.4.2.21). Catalysed by nicotinate-nucleotide--dimethylbenzimidazole phosphoribosyltransferase: cobT (NA23_08420).
7) N1-(5-Phospho-alpha-D-ribosyl)-5,6-dimethylbenzimidazole => alpha-Ribazole. Reaction R04594. No gene is listed for this step.
8) Adenosine-GDP-cobinamide + alpha-Ribazole => Cobamide coenzyme. Cobamide coenzyme + GMP <=> Adenosine-GDP-cobinamide + alpha-Ribazole (R05223, EC 2.7.8.26). Catalysed by adenosylcobinamide-GDP ribazoletransferase: NA23_08435.

Further reactions
- L-Glutamate => L-Glutamyl-tRNA(Glu). tRNA(Glu) + L-Glutamate + ATP <=> L-Glutamyl-tRNA(Glu) + Diphosphate + AMP (R05578, EC 6.1.1.17). Catalysed by glutamyl-tRNA synthetase: gltX (NA23_04835).
- Cob(I)yrinate a,c diamide => Adenosyl cobyrinate a,c diamide. Cob(I)yrinate a,c diamide + ATP <=> Adenosyl cobyrinate a,c diamide + Triphosphate (R05220, EC 2.5.1.17). Catalysed by cob(I)alamin adenosyltransferase: NA23_02145; cob(I)alamin adenosyltransferase: cobO.
- Cob(I)alamin => Cobamide coenzyme. ATP + Cob(I)alamin <=> Triphosphate + Cobamide coenzyme (R01492, EC 2.5.1.17). Catalysed by cob(I)alamin adenosyltransferase: NA23_02145; cob(I)alamin adenosyltransferase: cobO.
- Cobinamide => Adenosyl cobinamide. ATP + Cobinamide <=> Triphosphate + Adenosyl cobinamide (R07268, EC 2.5.1.17). Catalysed by cob(I)alamin adenosyltransferase: NA23_02145; cob(I)alamin adenosyltransferase: cobO.
